NADPH repair (eukaryotes)

Organism: Olea europaea var. sylvestris
Source: Oeuropaea_sylvestrisCyc enzyme list, placed on PMN pathways by enzyme name (computationally predicted pathway/genome database)

Identifier: PWY-8137
Pathway class: Generation of Precursor Metabolites and Energy
Expected taxonomic range: Eukaryota
References: PMID 21994945

Summary (from the reference record of this pathway):
NADPHX is a hydrated form of NADPH, where the hydroxyl group is attached at position 6 of the nicotinamide moiety. NAD(P)H spontaneously hydrates to both the (6S)- and (6R)- isomers. NADHX and NADPHX are inhibitors of several dehydrogenases [PMID 9851831] and it is thus important to eliminate them. This is achieved in eukaryotes by the combined action of two enzymes: EC 4.2.1.93, converts (S)-NADPHX back to NADPH at the expense of ATP. Since both (S)-NADPHX and (R)-NADPHX are formed, but the dehydratase can only dehydrate the S-form, a second enzyme, EC 5.1.99.6, epimerizes the R form to a 60:40 ratio of S/R forms [PMID 21994945]. In prokaryotes the two activities are catalyzed by a single bifunctional enzyme. The dehydratase activity of the prokaryotic enzyme is ADP-dependent, unlike the ATP-dependent eukaryotic enzyme [PMID 21994945] (see NADPH repair (prokaryotes)).

Reactions in order:
1. NADPH + H2O => (S)-NADPHX (RXN-20457; spontaneous)
   follows step 2
2. ATP + (S)-NADPHX => NADPH + ADP + phosphate + H+ (EC 4.2.1.93; RXN-13139)
   enzyme: ATP-dependent NADPH-hydrate dehydratase, encoded by Oeu042787.2
   follows step 4
3. NADPH + H2O => (R)-NADPHX (RXN-20456; spontaneous)
4. (R)-NADPHX => (S)-NADPHX (EC 5.1.99.6; RXN-13142)
   enzyme: NADPHX epimerase, encoded by Oeu018527.2, Oeu042971.1, Oeu042973.1

Genes (4): Oeu042787.2, Oeu018527.2, Oeu042971.1, Oeu042973.1
